One subsystem of Gut microbiome atlas model msp_0102, a genome-scale metabolic model of unclassified Bacteroides (metagenomic species pangenome msp_0102): 6 reactions.
The model file names no subsystems; reactions are grouped by the subsystem or pathway that their identifiers have in BiGG, VMH, KEGG or MetaCyc, so a group may be only a fragment of its pathway.

- H2O + trans-2-Enoyl-OPC8-CoA -> 3-Hydroxy-OPC8-CoA in the cytosol. rxn07679 (EC 4.2.1.17, 4.2.1.74), no gene assigned.
- CoA + 3-Oxo-OPC8-CoA -> Acetyl-CoA + OPC6-CoA in the cytosol. rxn07681 (EC 2.3.1.16), no gene assigned.
- H2O + trans-2-Enoyl-OPC6-CoA -> 3-Hydroxy-OPC6-CoA in the cytosol. rxn07683 (EC 4.2.1.17, 4.2.1.74), no gene assigned.
- CoA + 3-Oxo-OPC6-CoA -> Acetyl-CoA + OPC4-CoA in the cytosol. rxn07685 (EC 2.3.1.16), no gene assigned.
- H2O + trans-2-Enoyl-OPC4-CoA -> 3-Hydroxy-OPC4-CoA in the cytosol. rxn07687 (EC 4.2.1.17, 4.2.1.74), no gene assigned.
- CoA + 3-Oxo-OPC4-CoA -> Acetyl-CoA + (+)-7-Isojasmonic acid CoA in the cytosol. rxn07689 (EC 2.3.1.16), no gene assigned.

Subsystem: alpha-Linolenic acid metabolism